SWI/SNF chromatin remodelers

Organism: Drosophila melanogaster
Source: Reactome R-DME-9932451

Inferred computationally, by protein orthology, from the curated human pathway; names of forms and residue numbers follow that pathway's proteins.

References, PMID: 38081975, 19279218, 36496390, 29374058, 33053319, 32303701, 32001526, 35477757, 30397315, 26601204, 17640523, 25241744, 37031881, 39511190, 32958894, 23644491, 12419247, 30343899, 19279220

Part of: ATP-dependent chromatin remodelers
Contains the pathways:
- Formation of the non-canonical BAF (ncBAF) complex
- Formation of the embryonic stem cell BAF (esBAF) complex
- Formation of the polybromo-BAF (pBAF) complex
- Formation of neuronal progenitor and neuronal BAF (npBAF and nBAF)
- Formation of the canonical BAF (cBAF) complex

Genes (sub-pathways included) (16): Act5C, BCL7-like, Bap111, Bap55, Bap60, Bicra, Brd7-9, CG10555, Cph, Snr1, brm, d4, ken, mor, osa, polybromo